RNA biosynthesis > transcriptional regulation > transcription factor (bHLH)
Musa acuminata, MapMan bin assignment (PLAZA 5.0)

Identifier: 15.5.30
Parent bin: RNA biosynthesis > transcriptional regulation

Genes assigned to this bin (356):
Ma05_g21580, Ma04_g16140, Ma07_g16110, Ma07_g22890, Ma04_g07960, Ma10_g02630, Ma09_g09230, Ma02_g03210, Ma04_g14990, Ma03_g22400, Ma11_g17930, Ma09_g08670, Ma08_g05010, Ma09_g19970, Ma03_g20850, Ma08_g14280, Ma01_g12390, Ma11_g00280, Ma00_g02470, Ma09_g29710, Ma08_g18460, Ma08_g14610, Ma05_g17970, Ma11_g12550, Ma05_g31750,
Ma06_g03850, Ma04_g01920, Ma10_g18800, Ma01_g22460, Ma03_g21670, Ma06_g29370, Ma09_g21380, Ma09_g17890, Ma10_g30230, Ma03_g11840, Ma05_g22710, Ma09_g23450, Ma06_g17980, Ma10_g05870, Ma09_g09380, Ma07_g22050, Ma06_g11260, Ma10_g05500, Ma04_g01080, Ma04_g30910, Ma08_g20960, Ma08_g21160, Ma10_g19830, Ma05_g15880, Ma07_g11370,
Ma03_g20780, Ma03_g09890, Ma04_g14560, Ma04_g21870, Ma01_g12260, Ma03_g06610, Ma11_g07870, Ma07_g24870, Ma09_g11660, Ma11_g15180, Ma07_g01740, Ma10_g20480, Ma04_g05320, Ma05_g27210, Ma09_g28100, Ma08_g17380, Ma11_g14610, Ma06_g29530, Ma03_g16110, Ma07_g22650, Ma07_g28500, Ma07_g06450, Ma04_g26000, Ma09_g27450, Ma11_g03740,
Ma06_g10630, Ma07_g12620, Ma04_g07280, Ma10_g12250, Ma01_g19840, Ma01_g17410, Ma03_g10320, Ma11_g13250, Ma03_g18660, Ma02_g01370, Ma06_g33060, Ma10_g03550, Ma07_g10610, Ma06_g10910, Ma10_g20230, Ma02_g10360, Ma03_g00570, Ma05_g20340, Ma01_g10120, Ma06_g11760, Ma03_g22150, Ma06_g34270, Ma10_g18400, Ma07_g13630, Ma01_g03440,
Ma04_g05360, Ma09_g10630, Ma06_g04430, Ma03_g06950, Ma04_g29760, Ma07_g24010, Ma02_g09300, Ma07_g10540, Ma07_g22330, Ma05_g26050, Ma03_g24270, Ma07_g24500, Ma02_g21930, Ma03_g19700, Ma10_g21150, Ma03_g27360, Ma11_g16400, Ma06_g09680, Ma02_g18870, Ma08_g19780, Ma01_g22810, Ma09_g23370, Ma03_g10360, Ma07_g02820, Ma09_g16530,
Ma05_g02990, Ma06_g09400, Ma09_g01000, Ma01_g21980, Ma10_g06760, Ma06_g32320, Ma04_g02880, Ma04_g11130, Ma09_g22830, Ma05_g25740, Ma01_g20760, Ma08_g32450, Ma01_g07920, Ma02_g24980, Ma06_g15240, Ma04_g30630, Ma04_g03270, Ma06_g30480, Ma06_g31780, Ma06_g37600, Ma05_g27660, Ma05_g23010, Ma01_g00280, Ma09_g23270, Ma03_g04500,
Ma03_g13250, Ma02_g07980, Ma09_g25100, Ma03_g03320, Ma08_g33520, Ma06_g32610, Ma02_g09310, Ma11_g01400, Ma03_g16180, Ma03_g15620, Ma06_g00430, Ma02_g17120, Ma07_g24260, Ma07_g26910, Ma04_g29590, Ma09_g14780, Ma03_g02360, Ma02_g16690, Ma07_g28120, Ma06_g02880, Ma08_g15640, Ma02_g23310, Ma05_g06550, Ma02_g16980, Ma03_g06720,
Ma06_g37700, Ma02_g25170, Ma08_g16250, Ma08_g34470, Ma08_g11190, Ma06_g19890, Ma06_g20420, Ma03_g01460, Ma07_g07300, Ma10_g23280, Ma04_g27680, Ma10_g09140, Ma08_g12100, Ma10_g15300, Ma02_g16270, Ma08_g10850, Ma10_g14490, Ma06_g26210, Ma02_g19840, Ma03_g10840, Ma11_g19820, Ma09_g07040, Ma10_g25560, Ma00_g02280, Ma08_g01270,
Ma08_g25290, Ma04_g16400, Ma10_g25430, Ma06_g18360, Ma11_g19640, Ma01_g02640, Ma11_g21710, Ma03_g06310, Ma10_g22130, Ma05_g01190, Ma07_g19250, Ma11_g19190, Ma05_g08730, Ma07_g04290, Ma05_g30330, Ma03_g27160, Ma11_g11790, Ma04_g26180, Ma07_g04040, Ma09_g26010, Ma06_g23390, Ma06_g38110, Ma10_g22250, Ma08_g24930, Ma04_g39230,
Ma01_g02760, Ma09_g17870, Ma06_g38080, Ma03_g21690, Ma02_g18320, Ma04_g17530, Ma11_g17150, Ma11_g21600, Ma09_g20790, Ma08_g16930, Ma04_g12690, Ma11_g11950, Ma05_g09200, Ma08_g20350, Ma09_g00560, Ma07_g08910, Ma10_g10030, Ma10_g02470, Ma11_g11640, Ma10_g19250, Ma08_g27190, Ma07_g21600, Ma09_g17480, Ma05_g05190, Ma06_g24180,
Ma07_g22730, Ma06_g37230, Ma01_g15020, Ma02_g07780, Ma08_g27020, Ma10_g19220, Ma03_g01140, Ma11_g25090, Ma03_g31810, Ma10_g22350, Ma04_g38300, Ma06_g36710, Ma08_g25740, Ma08_g24730, Ma04_g40120, Ma01_g23240, Ma03_g14530, Ma05_g24730, Ma06_g25630, Ma05_g02230, Ma02_g09520, Ma07_g10700, Ma09_g14550, Ma01_g12160, Ma09_g28400,
Ma11_g02640, Ma06_g32270, Ma02_g10480, Ma07_g15780, Ma05_g20730, Ma04_g17980, Ma09_g28730, Ma03_g30510, Ma09_g28720, Ma05_g20130, Ma08_g05210, Ma03_g17630, Ma07_g04810, Ma08_g13710, Ma08_g24050, Ma10_g23960, Ma10_g25740, Ma05_g30940, Ma01_g14360, Ma07_g14560, Ma10_g09720, Ma04_g19280, Ma01_g12830, Ma10_g17170, Ma07_g14360,
Ma08_g34780, Ma06_g00610, Ma04_g09100, Ma08_g17390, Ma04_g08700, Ma08_g28960, Ma02_g24740, Ma03_g00290, Ma05_g28810, Ma04_g03280, Ma10_g28930, Ma05_g19380, Ma07_g10900, Ma05_g24220, Ma10_g30740, Ma09_g10920, Ma08_g22850, Ma11_g16060, Ma04_g00510, Ma02_g24160, Ma07_g14750, Ma10_g26280, Ma01_g07890, Ma10_g12220, Ma10_g04720,
Ma11_g04740, Ma10_g18370, Ma04_g32490, Ma02_g16490, Ma02_g16200, Ma01_g00840, Ma11_g09210, Ma02_g23120, Ma01_g14630, Ma09_g08430, Ma07_g05680, Ma02_g08030, Ma10_g00280, Ma02_g00910, Ma06_g02630, Ma07_g29080, Ma09_g11690, Ma10_g26460, Ma07_g11850, Ma11_g15440, Ma02_g16710, Ma04_g36060, Ma03_g18060, Ma02_g07380, Ma01_g05550,
Ma10_g08560, Ma02_g11480, Ma08_g08860, Ma09_g14430, Ma08_g10520, Ma07_g00790
